A KEGG organism pathway
Organism: Ciona intestinalis (yellow sea squirt) (Eukaryotes > Animals > other Chordates > Tunicates)
The steps and any description are KEGG's general ones. This genome's genes are matched to them by orthology.

[Reactions]
  Riboflavin => FMN. ATP + Riboflavin <=> ADP + FMN (R00549, EC 2.7.1.26). Catalysed by riboflavin kinase: 100182317.
  FMN => FAD. ATP + FMN <=> Diphosphate + FAD (R00161, EC 2.7.7.2). Catalysed by FAD synthetase: 100179492.
  FMN => Riboflavin. FMN + H2O <=> Riboflavin + Orthophosphate (R00548, EC 3.1.3.2). Catalysed by tartrate-resistant acid phosphatase type 5: 100175881, 100184796; low molecular weight phosphotyrosine protein phosphatase: 100184095, 100186652; lysosomal acid phosphatase: 100186286.
  Riboflavin => Reduced riboflavin. Reduced riboflavin + NADP+ <=> Riboflavin + NADPH + H+ (R05707, EC 1.5.1.30). Catalysed by biliverdin reductase / flavin reductase: 100185152.
  FAD => FMN. FAD + H2O <=> AMP + FMN (R00160, EC 3.6.1.9). Catalysed by ectonucleotide pyrophosphatase/phosphodiesterase family member 1/3: 100175017, 100185210, 100186052.
  FAD => FADH2. FAD + NADPH + H+ <=> FADH2 + NADP+ (R09520, EC 1.5.1.30). Catalysed by biliverdin reductase / flavin reductase: 100185152.

This pathway is Riboflavin metabolism - Ciona intestinalis (yellow sea squirt).
KEGG pathway cin00740
Class: Metabolism > Metabolism of cofactors and vitamins
